A KEGG organism pathway
Organism: Mycoplasmopsis columbina (Prokaryotes > Bacteria > Mycoplasmatota > Mycoplasmopsis)
Genes are placed on KEGG's reference pathway by orthology. The organism may not use every step.
Only part of this genome's gene assignments is listed here.

Genes:
* dnaK (NCTC10178_00500): molecular chaperone DnaK [K04043]

The pathway described above: Integrated stress response (ISR) signaling pathway - Mycoplasmopsis columbina
KEGG pathway mcom04156
Class: Cellular Processes > Cell growth and death
